Organism: Rhodoferax ferrireducens T118. Proteins placed by automatic annotation (unreviewed entries).

Sub-pathway: L-glutamate from L-proline
Step 2 of 2: L-glutamate gamma-semialdehyde dehydrogenase (EC 1.2.1.88); proline dehydrogenase (EC 1.5.5.2). Genes: Rfer_2811 (Q21UN0)
  L-glutamate 5-semialdehyde + NAD(+) + H2O = L-glutamate + NADH + 2 H(+) [RHEA:30235]
  L-proline + a quinone = (S)-1-pyrroline-5-carboxylate + a quinol + H(+) [RHEA:23784]

Pathway: L-proline degradation into L-glutamate (amino-acid degradation) in Rhodoferax ferrireducens T118.
